Cellular respiration > oxidative phosphorylation > cytochrome c oxidase complex > accessory assembly components > component COX16
Oryza sativa Japonica Group, MapMan bin assignment (MapMan store resource 541)

Identifier: 2.4.5.3.4
Parent bin: Cellular respiration > oxidative phosphorylation > cytochrome c oxidase complex > accessory assembly components

Genes assigned to this bin (1):
- LOC4332489 (uncharacterized LOC4332489)
